Fe-Mo cofactor biosynthesis in Chlorobaculum limnaeum

Class: Cofactor biosynthesis. Proteins placed by automatic annotation (unreviewed entries).

Other members. Genes: BIU88_03065 (A0A1D8CZI2), BIU88_03075 (A0A1D8D1G5)
